A KEGG organism pathway
Organism: Levilactobacillus suantsaii (Prokaryotes > Bacteria > Bacilli > Levilactobacillus)
Genes are placed on KEGG's reference pathway by orthology. The organism may not use every step.
Only part of this genome's gene assignments is listed here.

[Reactions]
* dTDP-glucose => dTDP-4-oxo-6-deoxy-D-glucose. dTDP-glucose <=> dTDP-4-oxo-6-deoxy-D-glucose + H2O (R06513, EC 4.2.1.46). Catalysed by dTDP-glucose 4,6-dehydratase: rfbB (H3M12_06980).
* D-Glucose 1-phosphate <=> D-Glucose 6-phosphate (R08639, EC 5.4.2.2). Catalysed by phosphoglucomutase: H3M12_00480.
* 1D-myo-Inositol 3-phosphate => myo-Inositol. 1D-myo-Inositol 3-phosphate + H2O <=> myo-Inositol + Orthophosphate (R01187, EC 3.1.3.25). Catalysed by myo-inositol-1(or 4)-monophosphatase: H3M12_08280.
* D-Glucose => D-Glucose 6-phosphate. ATP + D-Glucose <=> ADP + D-Glucose 6-phosphate (R00299, EC 2.7.1.2). Catalysed by glucokinase: H3M12_10050.

This pathway is Streptomycin biosynthesis - Levilactobacillus suantsaii.
KEGG pathway lsua00521
Class: Metabolism > Biosynthesis of other secondary metabolites
